Organism: Dermacoccus nishinomiyaensis. Proteins placed by automatic annotation (unreviewed entries).

Sub-pathway: (S)-tetrahydrodipicolinate from L-aspartate
Step 1 of 4: aspartate kinase (EC 2.7.2.4). Genes: HX89_13050 (A0A075JNK0)
  L-aspartate + ATP = 4-phospho-L-aspartate + ADP [RHEA:23776]
Step 2 of 4: aspartate-semialdehyde dehydrogenase (EC 1.2.1.11). Genes: asd (HX89_13045, A0A075JK40)
  L-aspartate 4-semialdehyde + phosphate + NADP(+) = 4-phospho-L-aspartate + NADPH + H(+) [RHEA:24284]
Step 3 of 4: 4-hydroxy-tetrahydrodipicolinate synthase (EC 4.3.3.7). Genes: dapA (HX89_05615, A0A075JDX0)
  L-aspartate 4-semialdehyde + pyruvate = (2S,4S)-4-hydroxy-2,3,4,5-tetrahydrodipicolinate + H2O + H(+) [RHEA:34171]
Step 4 of 4: 4-hydroxy-tetrahydrodipicolinate reductase (EC 1.17.1.8). Genes: dapB (HX89_05545, A0A075JGS2)
  (S)-2,3,4,5-tetrahydrodipicolinate + NAD(+) + H2O = (2S,4S)-4-hydroxy-2,3,4,5-tetrahydrodipicolinate + NADH + H(+) [RHEA:35323]
  (S)-2,3,4,5-tetrahydrodipicolinate + NADP(+) + H2O = (2S,4S)-4-hydroxy-2,3,4,5-tetrahydrodipicolinate + NADPH + H(+) [RHEA:35331]

Sub-pathway: LL-2,6-diaminopimelate from (S)-tetrahydrodipicolinate (succinylase route)
Step 1 of 3: 2,3,4,5-tetrahydropyridine-2,6-dicarboxylate N-succinyltransferase (EC 2.3.1.117). Genes: dapD (HX89_04350, A0A075JEW0)
  (S)-2,3,4,5-tetrahydrodipicolinate + succinyl-CoA + H2O = (S)-2-succinylamino-6-oxoheptanedioate + CoA [RHEA:17325]

Sub-pathway: DL-2,6-diaminopimelate from LL-2,6-diaminopimelate
Step 1 of 1: diaminopimelate epimerase (EC 5.1.1.7). Genes: dapF (HX89_05730, A0A075JDY9)
  (2S,6S)-2,6-diaminopimelate = meso-2,6-diaminopimelate [RHEA:15393]

Sub-pathway: L-lysine from DL-2,6-diaminopimelate
Step 1 of 1: diaminopimelate decarboxylase (EC 4.1.1.20). Genes: lysA (HX89_04750, A0A075JF00)
  meso-2,6-diaminopimelate + H(+) = L-lysine + CO2 [RHEA:15101]

Pathway: L-lysine biosynthesis via DAP pathway (amino-acid biosynthesis) in Dermacoccus nishinomiyaensis.
